Uqcr10-ps1
Organism: Rattus norvegicus (translated from human by orthology)
Identifier: A0A8I5ZK76

Regulation collected from pathway and interaction resources:
A0A0G2JSI8 regulates transcription of Uqcr10-ps1 [HTRIdb; PMID 20610535]